Organism: Spongiivirga citrea. Proteins placed by automatic annotation (unreviewed entries).

Member: starch synthase (EC 2.4.1.21). Genes: glgA (GWK10_03650, A0A6M0CLJ2)
  [(1->4)-alpha-D-glucosyl](n) + ADP-alpha-D-glucose = [(1->4)-alpha-D-glucosyl](n+1) + ADP + H(+) [RHEA:18189]
Other members. Genes: glgB (GWK10_03640, A0A6M0CEP3)

Pathway: glycogen biosynthesis (glycan biosynthesis) in Spongiivirga citrea.
